EMBL GEMs Aeromonas molluscorum 848: Threonine and Lysine Metabolism
Organism: Aeromonas molluscorum 848
14 reactions and 19 genes.
The model file names no subsystems; reactions are grouped by the subsystem or pathway that their identifiers have in BiGG, VMH, KEGG or MetaCyc, so a group may be only a fragment of its pathway.

- L-Aspartate + ATP ⇌ 4-Phospho-L-aspartate + ADP in the cytosol. Aspartate kinase (EC 2.7.2.4), encoded by WP_005899013.1 or WP_005903222.1 or WP_040318804.1.
- L-Aspartate 4-semialdehyde + NADP+ + Phosphate ⇌ 4-Phospho-L-aspartate + H+ + NADPH in the cytosol. Aspartate-semialdehyde dehydrogenase (EC 1.2.1.11), encoded by WP_005904167.1 or WP_005906868.1.
- L-Allo-threonine + NADP+ ⇌ L-2-Amino-3-oxobutanoate + H+ + NADPH in the cytosol. L-allo-threonine dehydrogenase (EC 1.1.1.381), encoded by WP_005892658.1 or WP_005895759.1.
- L-Homoserine + NADP+ ⇌ L-Aspartate 4-semialdehyde + H+ + NADPH in the cytosol. Homoserine dehydrogenase (NADPH) (EC 1.1.1.3), encoded by WP_040318804.1.
- L-Aspartate 4-semialdehyde + Pyruvate → 2,3-Dihydrodipicolinate + H+ + 2 H2O in the cytosol. Dihydrodipicolinate synthase, encoded by WP_005892480.1 or WP_005895036.1.
- 2,3-Dihydrodipicolinate + H+ + NADPH → NADP+ + 2,3,4,5-Tetrahydrodipicolinate in the cytosol. Dihydrodipicolinate reductase (NADPH) (EC 1.3.1.26), encoded by WP_005899216.1.
- H2O + Succinyl-CoA + 2,3,4,5-Tetrahydrodipicolinate → CoA + N-Succinyl-2-L-amino-6-oxoheptanedioate in the cytosol. Tetrahydrodipicolinate succinylase (EC 2.3.1.117), encoded by WP_005892035.1 or WP_005909776.1.
- 2-Oxoglutarate + N-Succinyl-LL-2,6-diaminoheptanedioate ⇌ L-Glutamate + N-Succinyl-2-L-amino-6-oxoheptanedioate in the cytosol. Succinyldiaminopimelate transaminase (EC 2.6.1.17), encoded by WP_005899870.1 or WP_005913035.1.
- ATP + L-Homoserine → ADP + H+ + O-Phospho-L-homoserine in the cytosol. Homoserine kinase (EC 2.7.1.39), encoded by WP_040319189.1.
- H2O + O-Phospho-L-homoserine → Phosphate + L-Threonine in the cytosol. Threonine synthase (EC 4.2.3.1), encoded by WP_005902926.1.
- H2O + N-Succinyl-LL-2,6-diaminoheptanedioate → LL-2,6-Diaminoheptanedioate + Succinate in the cytosol. Succinyl-diaminopimelate desuccinylase (EC 3.5.1.18), encoded by WP_005894339.1.
- LL-2,6-Diaminoheptanedioate ⇌ Meso-2,6-Diaminoheptanedioate in the cytosol. Diaminopimelate epimerase (EC 5.1.1.7), encoded by WP_005892702.1.
- Meso-2,6-Diaminoheptanedioate + H+ → CO2 + L-Lysine in the cytosol. Diaminopimelate decarboxylase (EC 4.1.1.20), encoded by WP_005892703.1.
- H+ + L-Lysine → 1,5-Diaminopentane + CO2 in the cytosol. Lysine decarboxylase (EC 4.1.1.18), no gene assigned.